Glycine, serine, alanine, and threonine metabolism in Collinsella aerofaciens ERR2230102
Subsystem of AGORA2 Collinsella aerofaciens ERR2230102, a genome-scale metabolic model of Collinsella aerofaciens ERR2230102, version 2.01. It holds 10 reactions and 10 genes.

reaction | equation | compartment | EC | gene rule | PMID
ASPKi: aspartate kinase, irreversible | L-aspartate + ATP => 4-Phospho-L-aspartate + ADP | cytosol | - | ERR2230102.contigs.RAST.CDS.1646 | -
ASAD: aspartate-semialdehyde dehydrogenase | L-Aspartate 4-semialdehyde + NADP+ + phosphate <=> 4-Phospho-L-aspartate + H+ + NADPH | cytosol | 1.2.1.11 | ERR2230102.contigs.RAST.CDS.1645 | -
HSDx: homoserine dehydrogenase (NADH) | L-homoserine + NAD+ <=> L-Aspartate 4-semialdehyde + H+ + NADH | cytosol | 1.1.1.3 | ERR2230102.contigs.RAST.CDS.346 | -
HSDy: homoserine dehydrogenase (NADPH) | L-homoserine + NADP+ <=> L-Aspartate 4-semialdehyde + H+ + NADPH | cytosol | 1.1.1.3 | ERR2230102.contigs.RAST.CDS.346 | -
HSK: homoserine kinase | ATP + L-homoserine => ADP + H+ + O-phosphonato-L-homoserine(2-) | cytosol | 2.7.1.39 | ERR2230102.contigs.RAST.CDS.1648 | -
THRS: Threonine Synthase | H2O + O-phosphonato-L-homoserine(2-) => phosphate + L-threonine | cytosol | 4.2.3.1 | ERR2230102.contigs.RAST.CDS.1647 | -
THRAr: Threonine Aldolase | L-threonine <=> Acetaldehyde + Glycine | cytosol | 4.1.2.5 | ERR2230102.contigs.RAST.CDS.180 | -
PGCDr: 3-Phospho-D-glycerateNAD+ 2-oxidoreductase | 3-Phospho-D-glycerate + NAD+ <=> 3-phosphonatooxypyruvate(3-) + H+ + NADH | cytosol | 1.1.1.95 | ERR2230102.contigs.RAST.CDS.438 or ERR2230102.contigs.RAST.CDS.1631 | -
PSERT: Phosphoserine Transaminase | 3-phosphonatooxypyruvate(3-) + L-glutamate => 2-Oxoglutarate + O-Phospho-L-serine | cytosol | 2.6.1.52 | ERR2230102.contigs.RAST.CDS.437 | -
PSP_L: Phosphoserine Phosphatase (L-Serine) | H2O + O-Phospho-L-serine => phosphate + L-serine | cytosol | 3.1.3.3 | ERR2230102.contigs.RAST.CDS.1010 | -

Genes: ERR2230102.contigs.RAST.CDS.1645, ERR2230102.contigs.RAST.CDS.1646, ERR2230102.contigs.RAST.CDS.346, ERR2230102.contigs.RAST.CDS.1648, ERR2230102.contigs.RAST.CDS.438, ERR2230102.contigs.RAST.CDS.1631, ERR2230102.contigs.RAST.CDS.437, ERR2230102.contigs.RAST.CDS.1010, ERR2230102.contigs.RAST.CDS.180, ERR2230102.contigs.RAST.CDS.1647